L-proline biosynthesis in Hymenobacter roseosalivarius DSM 11622

Class: Amino-acid biosynthesis. Proteins placed by automatic annotation (unreviewed entries).

Sub-pathway: L-proline from L-glutamate 5-semialdehyde
Step 1 of 1: pyrroline-5-carboxylate reductase (EC 1.5.1.2). Genes: proC (SAMN00120144_1642, A0A1W1W3K6)
  L-proline + NAD(+) = (S)-1-pyrroline-5-carboxylate + NADH + 2 H(+) [RHEA:14105]
  L-proline + NADP(+) = (S)-1-pyrroline-5-carboxylate + NADPH + 2 H(+) [RHEA:14109]

Not placed at a step:
Other members. Genes: SAMN00120144_2006 (A0A1W1VMD6)
